MapMan bin: Protein biosynthesis > ribosome biogenesis > ribosome assembly
Species: Beta vulgaris subsp. vulgaris
Database: MapMan bin assignment (MapMan store resource 534)
Identifier: 17.1.4
Parent bin: Protein biosynthesis > ribosome biogenesis
Child terms with annotated genes: Protein biosynthesis > ribosome biogenesis > ribosome assembly > ribosomal protein arginine N-methyltransferase (PRMT3) (1)

Protein biosynthesis > ribosome biogenesis > ribosome assembly > ribosomal protein arginine N-methyltransferase (PRMT3) (1):
- bv2_042330_zfxn
